Acetyl-CoA biosynthesis in Luteimonas aestuarii

Class: Metabolic intermediate biosynthesis. Proteins placed by automatic annotation (unreviewed entries).

Sub-pathway: acetyl-CoA from acetate
Step 1 of 2: acetate kinase (EC 2.7.2.1). Genes: ackA (E2F46_06885, A0A4R5TYL3)
  acetate + ATP = acetyl phosphate + ADP [RHEA:11352]
